L-kynurenine degradation in Salinicoccus cyprini

Class: Amino-acid degradation. Proteins placed by automatic annotation (unreviewed entries).

Sub-pathway: L-alanine and anthranilate from L-kynurenine
Step 1 of 1: kynureninase (EC 3.7.1.3). Genes: kynU (FO441_07685, A0A558AVK0)
  3-hydroxy-L-kynurenine + H2O = 3-hydroxyanthranilate + L-alanine + H(+) [RHEA:25143]
  L-kynurenine + H2O = anthranilate + L-alanine + H(+) [RHEA:16813]
